Peptidoglycan recycling in Thiohalocapsa marina

Class: Cell wall biogenesis. Proteins placed by automatic annotation (unreviewed entries).

Member: UDP-N-acetylmuramate L-alanyl-gamma-D-glutamyl-meso-2,6-diaminoheptanedioate ligase (EC 6.3.2.45). Genes: mpl (F2Q65_09835, A0A5M8FJY1)
  UDP-N-acetyl-alpha-D-muramate + L-alanyl-gamma-D-glutamyl-meso-2,6-diaminopimelate + ATP = UDP-N-acetyl-alpha-D-muramoyl-L-alanyl-gamma-D-glutamyl-meso-2,6-diaminopimelate + ADP + phosphate + H(+) [RHEA:29563]
Other members. Genes: nagZ (F2Q65_05430, A0A5M8FMT2)
